Fatty Acid Metabolism in Desulfovibrio dechloracetivorans BerOc1
Subsystem of EMBL GEMs Desulfovibrio dechloracetivorans BerOc1, a genome-scale metabolic model of Desulfovibrio dechloracetivorans BerOc1. It holds 3 reactions.
The model file names no subsystems; reactions are grouped by the subsystem or pathway that their identifiers have in BiGG, VMH, KEGG or MetaCyc, so a group may be only a fragment of its pathway.

1. PLIPA1E160, EC 3.1.1.32
   H2O + Phosphatidylethanolamine (dihexadecanoyl, n-C16:0) => 2-Acyl-sn-glycero-3-phosphoethanolamine (n-C16:0) + H+ + Hexadecanoate (n-C16:0)  (cytosol)

2. PLIPA1E180, EC 3.1.1.32
   H2O + Phosphatidylethanolamine (dioctadecanoyl, n-C18:0) => 2-Acyl-sn-glycero-3-phosphoethanolamine (n-C18:0) + H+ + Octadecanoate (n-C18:0)  (cytosol)

3. Fatty acid oxidation (octadecanoate) (FAO3)
   ATP + 9 CoA + 8 FAD + 8 H2O + 8 NAD+ + Octadecanoate (n-C18:0) => 9 Acetyl-CoA + AMP + 8 FADH2 + 8 H+ + 8 NADH + Diphosphate  (cytosol)